phaeogem Ectocarpus subulatus, a genome-scale metabolic model of Ectocarpus subulatus: subsystems with one or two reactions (part 4 of 11)

PWY-8028
1. (S)-2,3-Epoxysqualene mutase (cyclizing, cycloartenol-forming) (CYCLOARTENOL-SYNTHASE-RXN)
   (3S)-2,3-epoxy-2,3-dihydrosqualene -> cycloartenol  (cytosol)
   Genes: (EsuBft229_10) or (EsuBft229_11)

L-cysteine biosynthesis III (from L-homocysteine)
1. CYSTATHIONINE-BETA-SYNTHASE-RXN
   L-serine + L-homocysteine <-> L-cystathionine + H2O  (cytosol)
   Genes: (EsuBft61_13) or (EsuBft1376_9 and EsuBft2270_2) or (EsuBft169_10) or (EsuBft169_9) or (EsuBft61_16) or (EsuBft169_8) or (EsuBft169_5) or (EsuBft169_4) or (EsuBft61_14) or (EsuBft61_15) or (EsuBft169_7) or (EsuBft169_6)
2. CYSTAGLY-RXN (RXN-15130)
   L-cystathionine + H2O -> L-cysteine + 2-oxobutanoate + ammonium  (cytosol)
   Genes: (EsuBft394_13) or (EsuBft610_6) or (EsuBft715_6) or (EsuBft739_6) or (EsuBft610_8) or (EsuBft610_7) or (EsuBft610_9)

L-cysteine degradation III
1. L-Cysteine:2-oxoglutarate aminotransferase (CYSTEINE-AMINOTRANSFERASE-RXN)
   L-cysteine + 2-oxoglutarate <-> 2-oxo-3-sulfanylpropanoate + L-glutamate  (cytosol)
   Genes: EsuBft40_18
2. 3-mercaptopyruvate:cyanide sulfurtransferase (MERCAPYSTRANS-RXN)
   a reduced thioredoxin + 2-oxo-3-sulfanylpropanoate -> pyruvate + hydrogen sulfide + an oxidized thioredoxin  (cytosol)
   Genes: (EsuBft844_6) or (EsuBft278_24) or (EsuBft692_7) or (EsuBft758_14) or (EsuBft844_11) or (EsuBft844_12) or (EsuBft844_10) or (EsuBft1255_2) or (EsuBft844_7) or (EsuBft844_9) or (EsuBft844_8)

L-cysteine degradation I
1. cysteine dioxygenase (CYSTEINE-DIOXYGENASE-RXN)
   dioxygen + L-cysteine -> H+ + 3-sulfino-L-alanine  (cytosol)
   Genes: (EsuBft33_34) or (EsuBft74_3) or (EsuBft74_2) or (EsuBft74_4)

pyrimidine nucleobases salvage II
1. Cytosine aminohydrolase (CYTDEAM-RXN)
   cytosine + H2O + H+ -> uracil + ammonium  (cytosol)
   Genes: EsuBft53_21

pyrimidine ribonucleosides salvage III
1. Cytidine ribohydrolase (RXN0-361)
   cytidine + H2O -> D-ribofuranose + cytosine  (cytosol)
   Genes: EsuBft162_12
2. Cytosine aminohydrolase (CYTDEAM-RXN)
   cytosine + H2O + H+ -> uracil + ammonium  (cytosol)
   Genes: EsuBft53_21

pyrimidine deoxyribonucleosides degradation
1. Deoxycytidine aminohydrolase (CYTIDEAM-RXN)
   H+ + H2O + 2'-deoxycytidine -> 2'-deoxyuridine + ammonium  (cytosol)
   Genes: (EsuBft1119_2) or (EsuBft59_19) or (EsuBft412_3) or (EsuBft1119_2 and EsuBft412_3) or (EsuBft257_7) or (EsuBft1119_3)
2. deoxyuridine:orthophosphate 2-deoxy-D-ribosyltransferase (URA-PHOSPH-RXN)
   2'-deoxyuridine + phosphate <-> 2-deoxy-α-D-ribose 1-phosphate + uracil  (cytosol)
   Genes: EsuBft358_17

pyrimidine deoxyribonucleosides salvage
1. Deoxycytidine aminohydrolase (CYTIDEAM-RXN)
   H+ + H2O + 2'-deoxycytidine -> 2'-deoxyuridine + ammonium  (cytosol)
   Genes: (EsuBft1119_2) or (EsuBft59_19) or (EsuBft412_3) or (EsuBft1119_2 and EsuBft412_3) or (EsuBft257_7) or (EsuBft1119_3)
2. thymidylate synthase (THYMIDYLATESYN-RXN)
   a 5,10-methylenetetrahydrofolate + dUMP -> dTMP + a 7,8-dihydrofolate  (cytosol)
   Genes: (EsuBft357_11) or (EsuBft307_10) or (EsuBft631_15)

pyrimidine ribonucleosides degradation
1. Cytidine aminohydrolase (CYTIDEAM2-RXN)
   H+ + H2O + cytidine -> uridine + ammonium  (cytosol)
   Genes: (EsuBft1119_2) or (EsuBft59_19) or (EsuBft412_3) or (EsuBft1119_2 and EsuBft412_3) or (EsuBft257_7) or (EsuBft1119_3)
2. Uridine:orthophosphate ribosyltransferase (URPHOS-RXN)
   phosphate + uridine <-> α-D-ribose-1-phosphate + uracil  (cytosol)
   Genes: EsuBft358_17

pyrimidine ribonucleosides salvage II
1. Cytidine aminohydrolase (CYTIDEAM2-RXN)
   H+ + H2O + cytidine -> uridine + ammonium  (cytosol)
   Genes: (EsuBft1119_2) or (EsuBft59_19) or (EsuBft412_3) or (EsuBft1119_2 and EsuBft412_3) or (EsuBft257_7) or (EsuBft1119_3)
2. Uridine ribohydrolase (URIDINE-NUCLEOSIDASE-RXN)
   uridine + H2O -> D-ribofuranose + uracil  (cytosol)
   Genes: EsuBft162_12

arsenite to oxygen electron transfer (via azurin)
1. CYTOCHROME-C-OXIDASE-RXN
   8 H+ [cytosol] + dioxygen [cytosol] + 4 a reduced c-type cytochrome [extracellular] -> 4 H+ [extracellular] + 2 H2O [cytosol] + 4 an oxidized c-type cytochrome [extracellular]
   Genes: (EsuBft122_19) or (EsuBft598_8) or (EsuBft1636_4) or (EsuBft441_18) or (EsuBft522_8) or (EsuBft132_6) or (EsuBft5983_2) or (EsuBft1111_3) or (EsuBft122_20) or (EsuBft441_19) or (EsuBft122_21) or (EsuBft100_16) or (EsuBft5983_3)

arsenite oxidation I (respiratory)
1. CYTOCHROME-C-OXIDASE-RXN
   8 H+ [cytosol] + dioxygen [cytosol] + 4 a reduced c-type cytochrome [extracellular] -> 4 H+ [extracellular] + 2 H2O [cytosol] + 4 an oxidized c-type cytochrome [extracellular]
   Genes: (EsuBft122_19) or (EsuBft598_8) or (EsuBft1636_4) or (EsuBft441_18) or (EsuBft522_8) or (EsuBft132_6) or (EsuBft5983_2) or (EsuBft1111_3) or (EsuBft122_20) or (EsuBft441_19) or (EsuBft122_21) or (EsuBft100_16) or (EsuBft5983_3)

methylglyoxal degradation VI
1. (R)-lactate:ferricytochrome-c 2-oxidoreductase (D-LACTATE-DEHYDROGENASE-CYTOCHROME-RXN)
   (R)-lactate + 2 an oxidized c-type cytochrome -> pyruvate + 2 a reduced c-type cytochrome + 2 H+  (cytosol)
   Genes: (EsuBft260_8) or (EsuBft627_12)

2'-deoxy-alpha-D-ribose 1-phosphate degradation
1. D-deoxyribose 1,5-phosphomutase (D-PPENTOMUT-RXN)
   2-deoxy-α-D-ribose 1-phosphate <-> 2-deoxy-D-ribose 5-phosphate  (cytosol)
   Genes: (EsuBft1918_2) or (EsuBft589_3) or (EsuBft1918_3) or (EsuBft589_2) or (EsuBft1918_6) or (EsuBft1918_4) or (EsuBft1918_5)

D-arabinose degradation II
1. ATP:D-ribulose 5-phosphotransferase (D-RIBULOKIN-RXN)
   D-ribulose + ATP -> H+ + ADP + D-ribulose 5-phosphate  (cytosol)
   Genes: (EsuBft297_8) or (EsuBft1241_4)

ribitol degradation
1. ATP:D-ribulose 5-phosphotransferase (D-RIBULOKIN-RXN)
   D-ribulose + ATP -> H+ + ADP + D-ribulose 5-phosphate  (cytosol)
   Genes: (EsuBft297_8) or (EsuBft1241_4)

D-arabinose degradation V
1. ATP:D-ribulose 5-phosphotransferase (D-RIBULOKIN-RXN)
   D-ribulose + ATP -> H+ + ADP + D-ribulose 5-phosphate  (cytosol)
   Genes: (EsuBft297_8) or (EsuBft1241_4)

xylitol degradation
1. Xylitol:NAD+ 2-oxidoreductase (D-xylulose-forming) (D-XYLULOSE-REDUCTASE-RXN)
   xylitol + NAD+ <-> D-xylulose + NADH + H+  (cytosol)
   Genes: EsuBft33_23
2. ATP:D-xylulose 5-phosphotransferase (XYLULOKIN-RXN)
   D-xylulose + ATP -> H+ + D-xylulose 5-phosphate + ADP  (cytosol)
   Genes: (EsuBft1264_5) or (EsuBft562_10) or (EsuBft1991_3) or (EsuBft1264_5 and EsuBft562_10)

purine deoxyribonucleosides salvage
1. ATP:nucleoside-diphosphate phosphatransferase (DADPKIN-RXN)
   ATP + dADP -> ADP + dATP  (cytosol)
   Genes: (EsuBft255_9) or (EsuBft2329_3) or (EsuBft136_7) or (EsuBft995_5) or (EsuBft1042_6) or (EsuBft942_3) or (EsuBft1087_5) or (EsuBft447_14) or (EsuBft435_5) or (EsuBft2736_3) or (EsuBft784_9) or (EsuBft138_18) or (EsuBft263_3) or (EsuBft562_4) or (EsuBft608_4) or (EsuBft371_9) or (EsuBft388_9) or (EsuBft1364_6) or (EsuBft88_50) or (EsuBft1368_3) or (EsuBft562_5) or (EsuBft784_9 and EsuBft138_18) or (EsuBft562_6) or (EsuBft320_8) or (EsuBft435_6) or (EsuBft138_19) or (EsuBft435_8) or (EsuBft263_4) or (EsuBft320_9) or (EsuBft255_10) or (EsuBft320_10) or (EsuBft136_8) or (EsuBft138_20) or (EsuBft435_7) or (EsuBft263_5) or (EsuBft255_11) or (EsuBft320_7)
2. ATP:nucleoside-diphosphate phosphatransferase (DGDPKIN-RXN)
   ATP + dGDP -> ADP + dGTP  (cytosol)
   Genes: (EsuBft435_5) or (EsuBft784_9) or (EsuBft136_7) or (EsuBft608_4) or (EsuBft138_18) or (EsuBft562_4) or (EsuBft371_9) or (EsuBft995_5) or (EsuBft942_3) or (EsuBft263_3) or (EsuBft255_9) or (EsuBft1364_6) or (EsuBft447_14) or (EsuBft1042_6) or (EsuBft784_9 and EsuBft138_18) or (EsuBft388_9) or (EsuBft2736_3) or (EsuBft2329_3) or (EsuBft1087_5) or (EsuBft88_50) or (EsuBft1368_3) or (EsuBft562_5) or (EsuBft562_6) or (EsuBft320_8) or (EsuBft435_6) or (EsuBft138_19) or (EsuBft435_8) or (EsuBft263_4) or (EsuBft320_9) or (EsuBft255_10) or (EsuBft320_10) or (EsuBft136_8) or (EsuBft138_20) or (EsuBft435_7) or (EsuBft263_5) or (EsuBft255_11) or (EsuBft320_7)

biotin biosynthesis from 8-amino-7-oxononanoate I
1. S-Adenosyl-L-methionine:8-amino-7-oxononanoate aminotransferase (DAPASYN-RXN)
   S-adenosyl-L-methionine + (8S)-8-amino-7-oxononanoate <-> S-adenosyl-4-methylsulfanyl-2-oxobutanoate + (7R,8S)-diaminononanoate  (cytosol)
   Genes: (EsuBft911_6) or (EsuBft507_3) or (EsuBft1034_6) or (EsuBft568_4)
2. 7,8-Diaminononanoate:carbon-dioxide cyclo-ligase (DETHIOBIOTIN-SYN-RXN)
   (7R,8S)-diaminononanoate + CO2 + ATP -> dethiobiotin + phosphate + ADP + 3 H+  (cytosol)
   Genes: (EsuBft1034_6) or (EsuBft911_6) or (EsuBft507_3) or (EsuBft568_4)

D-galactonate degradation
1. 2-Dehydro-3-deoxy-D-galactonate-6-phosphate (DEHYDDEOXPHOSGALACT-ALDOL-RXN)
   2-dehydro-3-deoxy-D-galactonate 6-phosphate <-> D-glyceraldehyde 3-phosphate + pyruvate  (cytosol)
   Genes: EsuBft48_25

L-glucose degradation
1. 2-Dehydro-3-deoxy-D-galactonate-6-phosphate (DEHYDDEOXPHOSGALACT-ALDOL-RXN)
   2-dehydro-3-deoxy-D-galactonate 6-phosphate <-> D-glyceraldehyde 3-phosphate + pyruvate  (cytosol)
   Genes: EsuBft48_25

hypusine biosynthesis
1. deoxyhypusine dioxygenase (DEOXYHYPUSINE-MONOOXYGENASE-RXN)
   an [eIF5A-precursor]-deoxyhypusine + dioxygen + a reduced two electron carrier -> an [eIF5A]-hypusine + H2O + an oxidized electron carrier  (cytosol)
   Genes: (EsuBft712_7) or (EsuBft186_15)

biotin biosynthesis from 8-amino-7-oxononanoate II
1. 7,8-Diaminononanoate:carbon-dioxide cyclo-ligase (DETHIOBIOTIN-SYN-RXN)
   (7R,8S)-diaminononanoate + CO2 + ATP -> dethiobiotin + phosphate + ADP + 3 H+  (cytosol)
   Genes: (EsuBft1034_6) or (EsuBft911_6) or (EsuBft507_3) or (EsuBft568_4)

guanosine deoxyribonucleotides de novo biosynthesis I
1. GDPREDUCT-RXN
   GDP + a reduced thioredoxin -> an oxidized thioredoxin + H2O + dGDP  (cytosol)
   Genes: (EsuBft492_5) or (EsuBft410_19) or (EsuBft595_9) or (EsuBft388_9) or (EsuBft2736_3) or (EsuBft942_3) or (EsuBft1061_3) or (EsuBft447_14) or (EsuBft480_10) or (EsuBft410_19 and EsuBft1061_3) or (EsuBft492_4 and EsuBft492_5) or (EsuBft1100_6) or (EsuBft127_23) or (EsuBft595_10) or (EsuBft447_17) or (EsuBft1931_2) or (EsuBft410_23) or (EsuBft388_10) or (EsuBft410_22) or (EsuBft410_21) or (EsuBft942_4) or (EsuBft447_16) or (EsuBft595_11) or (EsuBft4832_2) or (EsuBft410_24) or (EsuBft410_20) or (EsuBft3968_2) or (EsuBft447_15) or (EsuBft1931_3)
2. ATP:nucleoside-diphosphate phosphatransferase (DGDPKIN-RXN)
   ATP + dGDP -> ADP + dGTP  (cytosol)
   Genes: (EsuBft435_5) or (EsuBft784_9) or (EsuBft136_7) or (EsuBft608_4) or (EsuBft138_18) or (EsuBft562_4) or (EsuBft371_9) or (EsuBft995_5) or (EsuBft942_3) or (EsuBft263_3) or (EsuBft255_9) or (EsuBft1364_6) or (EsuBft447_14) or (EsuBft1042_6) or (EsuBft784_9 and EsuBft138_18) or (EsuBft388_9) or (EsuBft2736_3) or (EsuBft2329_3) or (EsuBft1087_5) or (EsuBft88_50) or (EsuBft1368_3) or (EsuBft562_5) or (EsuBft562_6) or (EsuBft320_8) or (EsuBft435_6) or (EsuBft138_19) or (EsuBft435_8) or (EsuBft263_4) or (EsuBft320_9) or (EsuBft255_10) or (EsuBft320_10) or (EsuBft136_8) or (EsuBft138_20) or (EsuBft435_7) or (EsuBft263_5) or (EsuBft255_11) or (EsuBft320_7)

1,4-dichlorobenzene degradation
1. DIENELACHYDRO-RXN
   2-chloro-trans-dienelactone + H2O -> 2-chloromaleylacetate + H+  (cytosol)
   Genes: (EsuBft276_15) or (EsuBft2315_2) or (EsuBft393_13) or (EsuBft765_9)

PWY-8274
1. (R)-Lactate:NAD+ oxidoreductase (DLACTDEHYDROGNAD-RXN)
   (R)-lactate + NAD+ <-> pyruvate + NADH + H+  (cytosol)
   Genes: EsuBft1385_4

vancomycin resistance I
1. (R)-Lactate:NAD+ oxidoreductase (DLACTDEHYDROGNAD-RXN)
   (R)-lactate + NAD+ <-> pyruvate + NADH + H+  (cytosol)
   Genes: EsuBft1385_4

dolichol and dolichyl phosphate biosynthesis
1. RXN-9971
   a di-trans, poly-cis-polyprenol + NADPH + H+ -> a dolichol + NADP+  (cytosol)
   Genes: EsuBft678_8
2. CTP:dolichol O-phosphotransferase (DOLICHOL-KINASE-RXN)
   a dolichol + CTP -> a dolichyl phosphate + CDP + H+  (cytosol)
   Genes: (EsuBft591_4) or (EsuBft591_3)

catecholamine biosynthesis
1. 3-Hydroxy-L-tyrosine carboxy-lyase (RXN66-221)
   H+ + L-dopa -> dopamine + CO2  (cytosol)
   Genes: (EsuBft113_17) or (EsuBft207_12) or (EsuBft200_12)
2. 3,4-Dihydroxyphenetylamine,ascorbate:oxygen oxidoreductase (DOPAMINE-BETA-MONOOXYGENASE-RXN)
   2 L-ascorbate + 2 H+ + dopamine + dioxygen -> (R)-noradrenaline + 2 monodehydroascorbate radical + H2O  (cytosol)
   Genes: EsuBft2898_3

dTDP-L-daunosamine biosynthesis
1. dTDPglucose 4,6-hydro-lyase (DTDPGLUCDEHYDRAT-RXN)
   dTDP-α-D-glucose -> dTDP-4-dehydro-6-deoxy-α-D-glucopyranose + H2O  (cytosol)
   Genes: (EsuBft1218_11) or (EsuBft515_9) or (EsuBft515_10) or (EsuBft65_4)
2. dTDP-4-dehydro-6-deoxy-D-glucose 3,5-epimerase (DTDPDEHYDRHAMEPIM-RXN)
   dTDP-4-dehydro-6-deoxy-α-D-glucopyranose -> dTDP-4-dehydro-β-L-rhamnose  (cytosol)
   Genes: EsuBft1218_11

dTDP-4-O-demethyl-beta-L-noviose biosynthesis
1. dTDPglucose 4,6-hydro-lyase (DTDPGLUCDEHYDRAT-RXN)
   dTDP-α-D-glucose -> dTDP-4-dehydro-6-deoxy-α-D-glucopyranose + H2O  (cytosol)
   Genes: (EsuBft1218_11) or (EsuBft515_9) or (EsuBft515_10) or (EsuBft65_4)
2. dTDP-4-dehydro-6-deoxy-D-glucose 3,5-epimerase (DTDPDEHYDRHAMEPIM-RXN)
   dTDP-4-dehydro-6-deoxy-α-D-glucopyranose -> dTDP-4-dehydro-β-L-rhamnose  (cytosol)
   Genes: EsuBft1218_11

dTDP-D-olivose, dTDP-D-oliose and dTDP-D-mycarose biosynthesis
1. dTDPglucose 4,6-hydro-lyase (DTDPGLUCDEHYDRAT-RXN)
   dTDP-α-D-glucose -> dTDP-4-dehydro-6-deoxy-α-D-glucopyranose + H2O  (cytosol)
   Genes: (EsuBft1218_11) or (EsuBft515_9) or (EsuBft515_10) or (EsuBft65_4)

dTDP-L-mycarose biosynthesis
1. dTDPglucose 4,6-hydro-lyase (DTDPGLUCDEHYDRAT-RXN)
   dTDP-α-D-glucose -> dTDP-4-dehydro-6-deoxy-α-D-glucopyranose + H2O  (cytosol)
   Genes: (EsuBft1218_11) or (EsuBft515_9) or (EsuBft515_10) or (EsuBft65_4)

dTDP-N-acetylthomosamine biosynthesis
1. dTDPglucose 4,6-hydro-lyase (DTDPGLUCDEHYDRAT-RXN)
   dTDP-α-D-glucose -> dTDP-4-dehydro-6-deoxy-α-D-glucopyranose + H2O  (cytosol)
   Genes: (EsuBft1218_11) or (EsuBft515_9) or (EsuBft515_10) or (EsuBft65_4)

dTDP-D-beta-fucofuranose biosynthesis
1. dTDPglucose 4,6-hydro-lyase (DTDPGLUCDEHYDRAT-RXN)
   dTDP-α-D-glucose -> dTDP-4-dehydro-6-deoxy-α-D-glucopyranose + H2O  (cytosol)
   Genes: (EsuBft1218_11) or (EsuBft515_9) or (EsuBft515_10) or (EsuBft65_4)

dTDP-3-acetamido-alpha-D-fucose biosynthesis
1. dTDPglucose 4,6-hydro-lyase (DTDPGLUCDEHYDRAT-RXN)
   dTDP-α-D-glucose -> dTDP-4-dehydro-6-deoxy-α-D-glucopyranose + H2O  (cytosol)
   Genes: (EsuBft1218_11) or (EsuBft515_9) or (EsuBft515_10) or (EsuBft65_4)

dTDP-6-deoxy-alpha-D-allose biosynthesis
1. dTDPglucose 4,6-hydro-lyase (DTDPGLUCDEHYDRAT-RXN)
   dTDP-α-D-glucose -> dTDP-4-dehydro-6-deoxy-α-D-glucopyranose + H2O  (cytosol)
   Genes: (EsuBft1218_11) or (EsuBft515_9) or (EsuBft515_10) or (EsuBft65_4)

dTDP-L-megosamine biosynthesis
1. dTDPglucose 4,6-hydro-lyase (DTDPGLUCDEHYDRAT-RXN)
   dTDP-α-D-glucose -> dTDP-4-dehydro-6-deoxy-α-D-glucopyranose + H2O  (cytosol)
   Genes: (EsuBft1218_11) or (EsuBft515_9) or (EsuBft515_10) or (EsuBft65_4)

dTDP-D-ravidosamine and dTDP-4-acetyl-D-ravidosamine biosynthesis
1. dTDPglucose 4,6-hydro-lyase (DTDPGLUCDEHYDRAT-RXN)
   dTDP-α-D-glucose -> dTDP-4-dehydro-6-deoxy-α-D-glucopyranose + H2O  (cytosol)
   Genes: (EsuBft1218_11) or (EsuBft515_9) or (EsuBft515_10) or (EsuBft65_4)

dTDP-L-olivose biosynthesis
1. dTDPglucose 4,6-hydro-lyase (DTDPGLUCDEHYDRAT-RXN)
   dTDP-α-D-glucose -> dTDP-4-dehydro-6-deoxy-α-D-glucopyranose + H2O  (cytosol)
   Genes: (EsuBft1218_11) or (EsuBft515_9) or (EsuBft515_10) or (EsuBft65_4)

dTDP-D-desosamine biosynthesis
1. dTDPglucose 4,6-hydro-lyase (DTDPGLUCDEHYDRAT-RXN)
   dTDP-α-D-glucose -> dTDP-4-dehydro-6-deoxy-α-D-glucopyranose + H2O  (cytosol)
   Genes: (EsuBft1218_11) or (EsuBft515_9) or (EsuBft515_10) or (EsuBft65_4)

dTDP-alpha-D-mycaminose biosynthesis
1. dTDPglucose 4,6-hydro-lyase (DTDPGLUCDEHYDRAT-RXN)
   dTDP-α-D-glucose -> dTDP-4-dehydro-6-deoxy-α-D-glucopyranose + H2O  (cytosol)
   Genes: (EsuBft1218_11) or (EsuBft515_9) or (EsuBft515_10) or (EsuBft65_4)

dTDP-3-acetamido-3,6-dideoxy-alpha-D-glucose biosynthesis
1. dTDPglucose 4,6-hydro-lyase (DTDPGLUCDEHYDRAT-RXN)
   dTDP-α-D-glucose -> dTDP-4-dehydro-6-deoxy-α-D-glucopyranose + H2O  (cytosol)
   Genes: (EsuBft1218_11) or (EsuBft515_9) or (EsuBft515_10) or (EsuBft65_4)

dTDP-N-acetylviosamine biosynthesis
1. dTDPglucose 4,6-hydro-lyase (DTDPGLUCDEHYDRAT-RXN)
   dTDP-α-D-glucose -> dTDP-4-dehydro-6-deoxy-α-D-glucopyranose + H2O  (cytosol)
   Genes: (EsuBft1218_11) or (EsuBft515_9) or (EsuBft515_10) or (EsuBft65_4)

dTDP-beta-L-4-epi-vancosamine biosynthesis
1. dTDPglucose 4,6-hydro-lyase (DTDPGLUCDEHYDRAT-RXN)
   dTDP-α-D-glucose -> dTDP-4-dehydro-6-deoxy-α-D-glucopyranose + H2O  (cytosol)
   Genes: (EsuBft1218_11) or (EsuBft515_9) or (EsuBft515_10) or (EsuBft65_4)

dTDP-D-forosamine biosynthesis
1. dTDPglucose 4,6-hydro-lyase (DTDPGLUCDEHYDRAT-RXN)
   dTDP-α-D-glucose -> dTDP-4-dehydro-6-deoxy-α-D-glucopyranose + H2O  (cytosol)
   Genes: (EsuBft1218_11) or (EsuBft515_9) or (EsuBft515_10) or (EsuBft65_4)

dTDP-beta-L-digitoxose biosynthesis
1. dTDPglucose 4,6-hydro-lyase (DTDPGLUCDEHYDRAT-RXN)
   dTDP-α-D-glucose -> dTDP-4-dehydro-6-deoxy-α-D-glucopyranose + H2O  (cytosol)
   Genes: (EsuBft1218_11) or (EsuBft515_9) or (EsuBft515_10) or (EsuBft65_4)

pyrimidine deoxyribonucleotides dephosphorylation
1. dUTP nucleotidohydrolase (DUTP-PYROP-RXN)
   dUTP + H2O -> H+ + dUMP + diphosphate  (cytosol)
   Genes: (EsuBft244_7) or (EsuBft229_19) or (EsuBft1785_6 and EsuBft2484_4) or (EsuBft366_13) or (EsuBft366_14) or (EsuBft611_12) or (EsuBft161_10) or (EsuBft346_2) or (EsuBft569_2) or (EsuBft2208_2) or (EsuBft840_7) or (EsuBft1785_6) or (EsuBft486_12) or (EsuBft200_2) or (EsuBft952_6) or (EsuBft40_14) or (EsuBft2484_4) or (EsuBft611_10) or (EsuBft611_11) or (EsuBft310_15) or (EsuBft569_3) or (EsuBft569_4) or (EsuBft40_17) or (EsuBft1127_4) or (EsuBft40_15) or (EsuBft4332_2) or (EsuBft125_4) or (EsuBft40_16)

thiazole component of thiamine diphosphate biosynthesis II
1. 1-Deoxy-D-xylulose-5-phosphate pyruvate-lyase (carboxylating) (DXS-RXN)
   H+ + pyruvate + D-glyceraldehyde 3-phosphate -> 1-deoxy-D-xylulose 5-phosphate + CO2  (cytosol)
   Genes: (EsuBft715_11) or (EsuBft46_5) or (EsuBft1182_5)
2. thiazole synthase (THIAZOLSYN2-RXN)
   1-deoxy-D-xylulose 5-phosphate + 2-iminoacetate + a thiocarboxylated-[ThiS sulfur-carrier protein] -> 2-[(2R,5Z)-2-carboxy-4-methylthiazol-5(2H)-ylidene]ethyl phosphate + 2 H2O + a [ThiS sulfur-carrier protein]  (cytosol)
   Genes: (predicted_H_elongata_contig210876_6109_1_vs_scaffold416) or (predicted_Ecto_sp1_M_contig7131_15392_1_vs_scaffold416) or (predicted_Ecto_sp2_M_contig4010_9949_1_vs_scaffold416) or (predicted_D_herbacea_M_contig1204_1540_1_vs_scaffold416) or (predicted_C_linearis_contig152_3444_1_vs_scaffold416) or (predicted_S_polyschides_M_contig156_4376_1_vs_scaffold416) or (predicted_S_firma_M_contig12778_2288_1_vs_scaffold416) or (predicted_F_distichus_contig299_9797_1_vs_scaffold416) or (predicted_S_polyschides_M_contig49777_13962_1_vs_scaffold416) or (predicted_S_polyschides_M_contig8678_18424_1_vs_scaffold416) or (predicted_S_dermatodea_contig70868_15294_1_vs_scaffold416) or (predicted_F_serratus_M_contig5185_15183_1_vs_scaffold416) or (predicted_S_latissima_F_contig4550_12020_1_vs_scaffold416) or (predicted_E_crouaniorum_2c_M_contig251_7723_1_vs_scaffold416) or (predicted_Ecto_sp5_F_contig8153_15544_1_vs_scaffold416) or (predicted_E_siliculosus_1a_M_contig214_6674_1_vs_scaffold416) or (predicted_H_paniculata_contig78701_15892_1_vs_scaffold416) or (predicted_A_nodosum_M_contig2489_44_1_vs_scaffold416) or (predicted_L_elsbetiae_contig10_10_1_vs_scaffold416) or (predicted_S_latissima_F_contig3953_11042_1_vs_scaffold416) or (predicted_D_dudresnayi_contig2450_10967_1_vs_scaffold416) or (predicted_C_linearis_contig159_3536_1_vs_scaffold416)

fatty acid beta-oxidation III (unsaturated, odd number)
1. Acetylene-allene isomerase (ENOYL-COA-DELTA-ISOM-RXN)
   a (3Z)-alk-3-enoyl-CoA <-> a (2E)-2-enoyl-CoA  (cytosol)
   Genes: (EsuBft240_13) or (EsuBft52_6) or (EsuBft1203_2) or (EsuBft52_7 and EsuBft52_6) or (EsuBft175_9)

unsaturated, even numbered fatty acid beta-oxidation
1. (3S)-3-hydroxyacyl-CoA hydro-lyase (ENOYL-COA-HYDRAT-RXN)
   a (2E)-2-enoyl-CoA + H2O -> a 2,3,4-saturated (3S)-3-hydroxyacyl-CoA  (cytosol)
   Genes: (EsuBft52_6) or (EsuBft55_6) or (EsuBft605_9) or (EsuBft175_9) or (EsuBft91_23) or (EsuBft1203_2) or (EsuBft52_7 and EsuBft52_6) or (EsuBft327_5) or (EsuBft359_6) or (EsuBft605_12) or (EsuBft55_8) or (EsuBft55_7) or (EsuBft605_13) or (EsuBft5343_3) or (EsuBft605_10) or (EsuBft327_7) or (EsuBft1415_3) or (EsuBft5343_2) or (EsuBft1415_2) or (EsuBft605_11) or (EsuBft327_6)
2. 3-hydroxybutyryl-CoA epimerase (OHBUTYRYL-COA-EPIM-RXN)
   a 2,3,4-saturated (3R)-3-hydroxyacyl-CoA <-> a 2,3,4-saturated (3S)-3-hydroxyacyl-CoA  (cytosol)
   Genes: EsuBft175_9

enterobactin biosynthesis
1. holo-[acyl-carrier-protein] synthase (ENTDB-RXN)
   an apo-[EntB aryl-carrier protein] + CoA -> a holo-[EntB aryl-carrier protein] + adenosine 3',5'-bisphosphate + H+  (cytosol)
   Genes: (EsuBft217_9) or (EsuBft1098_7) or (EsuBft293_6) or (EsuBft293_2) or (EsuBft293_5) or (EsuBft293_3) or (EsuBft4688_2) or (EsuBft1098_8) or (EsuBft293_4)
2. holo-[acyl-carrier-protein] synthase (RXN-15889)
   an apo-[EntF L-seryl-carrier protein] + CoA -> a holo-[EntF L-seryl-carrier protein] + adenosine 3',5'-bisphosphate + H+  (cytosol)
   Genes: (EsuBft217_9) or (EsuBft1098_7) or (EsuBft293_6) or (EsuBft293_2) or (EsuBft293_5) or (EsuBft293_3) or (EsuBft4688_2) or (EsuBft1098_8) or (EsuBft293_4)

D-threitol degradation
1. D-threitol:NADP+ oxidoreductase (ERYTHRULOSE-REDUCTASE-RXN)
   D-threitol + NAD+ <-> D-erythrulose + NADH + H+  (cytosol)
   Genes: (EsuBft580_13 and EsuBft2227_3) or (EsuBft125_11) or (EsuBft2227_3)

estradiol biosynthesis I (via estrone)
1. Estradiol-17beta:NAD+ 17-oxidoreductase (ESTRADIOL-17-BETA-DEHYDROGENASE-RXN)
   17β-estradiol + NADP+ <-> estrone + NADPH + H+  (cytosol)
   Genes: (EsuBft925_7) or (EsuBft637_5) or (EsuBft40_4)

choline biosynthesis I
1. ATP:ethanolamine O-phosphotransferase (ETHANOLAMINE-KINASE-RXN)
   ethanolamine + ATP -> H+ + O-phosphoethanolamine + ADP  (cytosol)
   Genes: (EsuBft602_15) or (EsuBft590_7) or (EsuBft617_7) or (EsuBft144_20) or (EsuBft36_15) or (EsuBft181_20)
2. Phosphocholine phosphohydrolase (RXN-5647)
   phosphocholine + H2O -> choline + phosphate  (cytosol)
   Genes: EsuBft433_4

polyphosphate metabolism
1. Polyphosphate phosphohydrolase (EXOPOLYPHOSPHATASE-RXN)
   long chain polyphosphate + H2O -> long chain polyphosphate + phosphate  (cytosol)
   Genes: EsuBft230_13
2. ATP:polyphosphate phosphotransferase (POLYPHOSPHATE-KINASE-RXN)
   ATP + long chain polyphosphate <-> ADP + long chain polyphosphate  (cytosol)
   Genes: EsuBft960_5

flavin biosynthesis IV (mammalian)
1. riboflavin kinase (RIBOFLAVINKIN-RXN)
   ATP + riboflavin -> FMN + ADP + H+  (cytosol)
   Genes: (EsuBft1875_4) or (EsuBft38_17) or (EsuBft38_18) or (EsuBft1875_5)
2. ATP:FMN adenylyltransferase (FADSYN-RXN)
   FMN + ATP + H+ <-> FAD + diphosphate  (cytosol)
   Genes: (EsuBft1344_4) or (EsuBft127_20) or (EsuBft38_17) or (EsuBft1875_4) or (EsuBft38_18)

methyl phomopsenoate biosynthesis
1. Geranyl-diphosphate:isopentenyl-diphosphate geranyltrans-transferase (FPPSYN-RXN)
   geranyl diphosphate + 3-methylbut-3-en-1-yl diphosphate -> (2E,6E)-farnesyl diphosphate + diphosphate  (cytosol)
   Genes: (EsuBft841_8) or (EsuBft919_3) or (EsuBft49_23) or (EsuBft1404_6)
2. trans,trans-Farnesyl-diphosphate:isopentenyl-diphosphate (FARNESYLTRANSTRANSFERASE-RXN)
   (2E,6E)-farnesyl diphosphate + 3-methylbut-3-en-1-yl diphosphate -> geranylgeranyl diphosphate + diphosphate  (cytosol)
   Genes: (EsuBft100_16) or (EsuBft1404_6) or (EsuBft484_10) or (EsuBft1244_6) or (EsuBft919_3) or (EsuBft1009_10) or (EsuBft1174_4) or (EsuBft49_23) or (EsuBft484_10 and EsuBft1174_4) or (EsuBft36_2) or (EsuBft4875_2) or (EsuBft36_3) or (EsuBft36_5) or (EsuBft36_4)

ophiobolin F biosynthesis
1. trans,trans-Farnesyl-diphosphate:isopentenyl-diphosphate (FARNESYLTRANSTRANSFERASE-RXN)
   (2E,6E)-farnesyl diphosphate + 3-methylbut-3-en-1-yl diphosphate -> geranylgeranyl diphosphate + diphosphate  (cytosol)
   Genes: (EsuBft100_16) or (EsuBft1404_6) or (EsuBft484_10) or (EsuBft1244_6) or (EsuBft919_3) or (EsuBft1009_10) or (EsuBft1174_4) or (EsuBft49_23) or (EsuBft484_10 and EsuBft1174_4) or (EsuBft36_2) or (EsuBft4875_2) or (EsuBft36_3) or (EsuBft36_5) or (EsuBft36_4)

brassicicene C biosynthesis
1. trans,trans-Farnesyl-diphosphate:isopentenyl-diphosphate (FARNESYLTRANSTRANSFERASE-RXN)
   (2E,6E)-farnesyl diphosphate + 3-methylbut-3-en-1-yl diphosphate -> geranylgeranyl diphosphate + diphosphate  (cytosol)
   Genes: (EsuBft100_16) or (EsuBft1404_6) or (EsuBft484_10) or (EsuBft1244_6) or (EsuBft919_3) or (EsuBft1009_10) or (EsuBft1174_4) or (EsuBft49_23) or (EsuBft484_10 and EsuBft1174_4) or (EsuBft36_2) or (EsuBft4875_2) or (EsuBft36_3) or (EsuBft36_5) or (EsuBft36_4)

plaunotol biosynthesis
1. trans,trans-Farnesyl-diphosphate:isopentenyl-diphosphate (FARNESYLTRANSTRANSFERASE-RXN)
   (2E,6E)-farnesyl diphosphate + 3-methylbut-3-en-1-yl diphosphate -> geranylgeranyl diphosphate + diphosphate  (cytosol)
   Genes: (EsuBft100_16) or (EsuBft1404_6) or (EsuBft484_10) or (EsuBft1244_6) or (EsuBft919_3) or (EsuBft1009_10) or (EsuBft1174_4) or (EsuBft49_23) or (EsuBft484_10 and EsuBft1174_4) or (EsuBft36_2) or (EsuBft4875_2) or (EsuBft36_3) or (EsuBft36_5) or (EsuBft36_4)

fusicoccin A biosynthesis
1. trans,trans-Farnesyl-diphosphate:isopentenyl-diphosphate (FARNESYLTRANSTRANSFERASE-RXN)
   (2E,6E)-farnesyl diphosphate + 3-methylbut-3-en-1-yl diphosphate -> geranylgeranyl diphosphate + diphosphate  (cytosol)
   Genes: (EsuBft100_16) or (EsuBft1404_6) or (EsuBft484_10) or (EsuBft1244_6) or (EsuBft919_3) or (EsuBft1009_10) or (EsuBft1174_4) or (EsuBft49_23) or (EsuBft484_10 and EsuBft1174_4) or (EsuBft36_2) or (EsuBft4875_2) or (EsuBft36_3) or (EsuBft36_5) or (EsuBft36_4)

paspaline biosynthesis
1. trans,trans-Farnesyl-diphosphate:isopentenyl-diphosphate (FARNESYLTRANSTRANSFERASE-RXN)
   (2E,6E)-farnesyl diphosphate + 3-methylbut-3-en-1-yl diphosphate -> geranylgeranyl diphosphate + diphosphate  (cytosol)
   Genes: (EsuBft100_16) or (EsuBft1404_6) or (EsuBft484_10) or (EsuBft1244_6) or (EsuBft919_3) or (EsuBft1009_10) or (EsuBft1174_4) or (EsuBft49_23) or (EsuBft484_10 and EsuBft1174_4) or (EsuBft36_2) or (EsuBft4875_2) or (EsuBft36_3) or (EsuBft36_5) or (EsuBft36_4)

geranylgeranyl diphosphate biosynthesis
1. trans,trans-Farnesyl-diphosphate:isopentenyl-diphosphate (FARNESYLTRANSTRANSFERASE-RXN)
   (2E,6E)-farnesyl diphosphate + 3-methylbut-3-en-1-yl diphosphate -> geranylgeranyl diphosphate + diphosphate  (cytosol)
   Genes: (EsuBft100_16) or (EsuBft1404_6) or (EsuBft484_10) or (EsuBft1244_6) or (EsuBft919_3) or (EsuBft1009_10) or (EsuBft1174_4) or (EsuBft49_23) or (EsuBft484_10 and EsuBft1174_4) or (EsuBft36_2) or (EsuBft4875_2) or (EsuBft36_3) or (EsuBft36_5) or (EsuBft36_4)

nitrate reduction II (assimilatory)
1. NADH:nitrate oxidoreductase (NITRATE-REDUCTASE-NADH-RXN)
   H+ + nitrate + NADH -> nitrite + H2O + NAD+  (cytosol)
   Genes: (EsuBft858_5) or (EsuBft150_12) or (EsuBft858_4)
2. ammonia:ferredoxin oxidoreductase (FERREDOXIN--NITRITE-REDUCTASE-RXN)
   nitrite + 6 a reduced ferredoxin [iron-sulfur] cluster + 8 H+ -> ammonium + 2 H2O + 6 an oxidized ferredoxin [iron-sulfur] cluster  (cytosol)
   Genes: (EsuBft354_11) or (EsuBft354_12)

nitrate reduction VI (assimilatory)
1. ammonia:ferredoxin oxidoreductase (FERREDOXIN--NITRITE-REDUCTASE-RXN)
   nitrite + 6 a reduced ferredoxin [iron-sulfur] cluster + 8 H+ -> ammonium + 2 H2O + 6 an oxidized ferredoxin [iron-sulfur] cluster  (cytosol)
   Genes: (EsuBft354_11) or (EsuBft354_12)

iron reduction and absorption
1. NADH:Fe2+ oxidoreductase (FERRIC-CHELATE-REDUCTASE-RXN)
   2 a siderophore-bound Fe(III) + NADH -> 2 a siderophore-bound Fe(II) + NAD+ + H+  (cytosol)
   Genes: (EsuBft1017_5) or (EsuBft1222_2) or (EsuBft570_9) or (EsuBft33_16) or (EsuBft1110_3) or (EsuBft306_13) or (EsuBft33_15)

trans, trans-farnesyl diphosphate biosynthesis
1. prenyltransferase (GPPSYN-RXN)
   prenyl diphosphate + 3-methylbut-3-en-1-yl diphosphate -> geranyl diphosphate + diphosphate  (cytosol)
   Genes: (EsuBft49_23) or (EsuBft1009_10) or (EsuBft100_16) or (EsuBft1244_6) or (EsuBft161_7) or (EsuBft566_11 and EsuBft1982_2) or (EsuBft221_9) or (EsuBft1723_4) or (EsuBft1250_2) or (EsuBft493_9) or (EsuBft365_22) or (EsuBft841_8) or (EsuBft1174_4) or (EsuBft1404_6) or (EsuBft1147_5) or (EsuBft3662_2) or (EsuBft456_5) or (EsuBft484_10) or (EsuBft855_7) or (EsuBft484_10 and EsuBft1174_4) or (EsuBft657_6) or (EsuBft119_8) or (EsuBft919_3) or (EsuBft1982_2) or (EsuBft60_17) or (EsuBft475_3) or (EsuBft107_12) or (EsuBft645_12) or (EsuBft566_11) or (EsuBft939_8 and EsuBft4202_2) or (EsuBft1147_8) or (EsuBft1147_7) or (EsuBft1147_6) or (EsuBft72_31) or (EsuBft72_32) or (EsuBft1118_2) or (EsuBft310_13)
2. Geranyl-diphosphate:isopentenyl-diphosphate geranyltrans-transferase (FPPSYN-RXN)
   geranyl diphosphate + 3-methylbut-3-en-1-yl diphosphate -> (2E,6E)-farnesyl diphosphate + diphosphate  (cytosol)
   Genes: (EsuBft841_8) or (EsuBft919_3) or (EsuBft49_23) or (EsuBft1404_6)

sucrose degradation VII (sucrose 3-dehydrogenase)
1. ATP:D-fructose 6-phosphotransferase (FRUCTOKINASE-RXN)
   β-D-fructofuranose + ATP -> H+ + β-D-fructofuranose 6-phosphate + ADP  (cytosol)
   Genes: (EsuBft1656_9) or (EsuBft171_18) or (EsuBft647_9)

sucrose degradation I (sucrose phosphotransferase)
1. ATP:D-fructose 6-phosphotransferase (FRUCTOKINASE-RXN)
   β-D-fructofuranose + ATP -> H+ + β-D-fructofuranose 6-phosphate + ADP  (cytosol)
   Genes: (EsuBft1656_9) or (EsuBft171_18) or (EsuBft647_9)

L-ascorbate biosynthesis VII (plants, D-galacturonate pathway)
1. GLDHase (GALACTONOLACTONE-DEHYDROGENASE-RXN)
   L-galactono-1,4-lactone + 2 an oxidized c-type cytochrome -> L-ascorbate + 2 a reduced c-type cytochrome + 3 H+  (cytosol)
   Genes: (EsuBft1335_2) or (EsuBft1335_2 and EsuBft936_10)

lacto-series glycosphingolipids biosynthesis
1. GDP fucose-lactose fucosyltransferase (GALACTOSIDE-2-L-FUCOSYLTRANSFERASE-RXN)
   a lactotetraosylceramide + GDP-β-L-fucose -> a III2-α-fucosyllactotetraosylceramide + GDP + H+  (cytosol)
   Genes: (EsuBft2598_2) or (EsuBft133_27)
2. 1-4 galactosyltransferase (RXN-12119)
   UDP-α-D-galactose + a β-D-glucosyl-N-acylsphingosine -> a lactosylceramide + H+ + UDP  (cytosol)
   Genes: EsuBft193_27

pectin degradation II
1. Poly(1,4-alpha-D-galacturonate) galacturonohydrolase (GALACTURAN-14-ALPHA-GALACTURONIDASE-RXN)
   a homogalacturonan + H2O -> a homogalacturonan + D-galactopyranuronate  (cytosol)
   Genes: EsuBft1256_7

tetrahydrofolate salvage from 5,10-methenyltetrahydrofolate
1. 5,10-Methenyltetrahydrofolate 5-hydrolase(decyclizing) (METHENYLTHFCYCLOHYDRO-RXN)
   a 5,10-methenyltetrahydrofolate + H2O <-> an N10-formyltetrahydrofolate + H+  (cytosol)
   Genes: (EsuBft506_8) or (EsuBft622_9) or (EsuBft1161_4) or (EsuBft1473_8) or (EsuBft506_9)
2. phosphoribosylglycinamide formyltransferase (GART-RXN)
   an N10-formyltetrahydrofolate + N1-(5-phospho-β-D-ribosyl)glycinamide <-> a tetrahydrofolate + N2-formyl-N1-(5-phospho-β-D-ribosyl)glycinamide + H+  (cytosol)
   Genes: (EsuBft35_25) or (EsuBft1264_5 and EsuBft562_10)

GDP-D-rhamnose biosynthesis
1. GDPmannose 4,6-hydro-lyase (GDPMANDEHYDRA-RXN)
   GDP-α-D-mannose -> GDP-4-dehydro-α-D-rhamnose + H2O  (cytosol)
   Genes: (EsuBft926_7 and EsuBft1598_4) or (EsuBft926_7) or (EsuBft1598_4) or (EsuBft1757_4) or (EsuBft1757_5) or (EsuBft1757_2) or (EsuBft1757_3)
2. GDP-6-deoxy-D-mannose:NAD+ 4-oxidoreductase (GDP-4-DEHYDRO-D-RHAMNOSE-REDUCTASE-RXN)
   NAD(P)H + H+ + GDP-4-dehydro-α-D-rhamnose -> GDP-α-D-rhamnose + NAD(P)+  (cytosol)
   Genes: (EsuBft1102_13) or (EsuBft5591_2) or (EsuBft1938_2) or (EsuBft1938_3)

GDP-6-deoxy-D-talose biosynthesis
1. GDPmannose 4,6-hydro-lyase (GDPMANDEHYDRA-RXN)
   GDP-α-D-mannose -> GDP-4-dehydro-α-D-rhamnose + H2O  (cytosol)
   Genes: (EsuBft926_7 and EsuBft1598_4) or (EsuBft926_7) or (EsuBft1598_4) or (EsuBft1757_4) or (EsuBft1757_5) or (EsuBft1757_2) or (EsuBft1757_3)
2. GDP-6-deoxy-D-talose:NAD+ 4-oxidoreductase (GDP-6-DEOXY-D-TALOSE-4-DEHYDROGENASE-RXN)
   GDP-4-dehydro-α-D-rhamnose + NAD(P)H + H+ -> GDP-6-deoxy-α-D-talose + NAD(P)+  (cytosol)
   Genes: (EsuBft1102_13) or (EsuBft5591_2) or (EsuBft1938_2) or (EsuBft1938_3)

alginate biosynthesis II (bacterial)
1. GDP-D-mannose:NAD+ 6-oxidoreductase (GDP-MANNOSE-6-DEHYDROGENASE-RXN)
   GDP-α-D-mannose + 2 NAD+ + H2O -> 3 H+ + GDP-α-D-mannuronate + 2 NADH  (cytosol)
   Genes: (EsuBft3906_2) or (EsuBft917_5) or (EsuBft55_25) or (EsuBft3906_3) or (EsuBft55_24)
2. RXN-9839
   mannuronan -> alginate  (cytosol)
   Genes: (EsuBft776_8 and EsuBft776_5) or (EsuBft2305_3) or (EsuBft278_18) or (EsuBft2077_2) or (EsuBft1359_4 and EsuBft1359_2) or (EsuBft1053_3) or (EsuBft1795_6) or (EsuBft2373_4) or (EsuBft4409_2) or (EsuBft1076_3) or (EsuBft1155_2) or (EsuBft1359_6) or (EsuBft332_11) or (EsuBft1359_7) or (EsuBft1650_2) or (EsuBft1082_5) or (EsuBft2018_4) or (EsuBft1053_8) or (EsuBft1053_7) or (EsuBft2373_3) or (EsuBft1734_4) or (EsuBft1053_4) or (EsuBft823_2) or (EsuBft1650_6) or (EsuBft1038_2) or (EsuBft1053_5) or (EsuBft1406_6) or (EsuBft214_22) or (EsuBft1053_6) or (EsuBft214_20) or (EsuBft1076_7) or (EsuBft4557_2) or (EsuBft1650_5) or (EsuBft3849_2) or (EsuBft3849_4) or (EsuBft3849_5) or (EsuBft1650_3) or (EsuBft120_7) or (EsuBft1359_8) or (EsuBft1155_3) or (EsuBft2373_5) or (EsuBft3849_3) or (EsuBft4037_2) or (EsuBft1706_2) or (EsuBft1734_5) or (EsuBft2001_2) or (EsuBft3740_2) or (EsuBft1734_2) or (EsuBft3114_2) or (EsuBft1406_5) or (EsuBft214_21) or (EsuBft4147_2) or (EsuBft1359_5) or (EsuBft561_9) or (EsuBft561_10) or (EsuBft437_12) or (EsuBft93_2) or (EsuBft561_11) or (EsuBft1868_3) or (EsuBft776_4) or (EsuBft1155_4) or (EsuBft561_12) or (EsuBft3271_2) or (EsuBft1650_7) or (EsuBft1711_8) or (EsuBft1155_6) or (EsuBft1650_4) or (EsuBft1005_3) or (EsuBft1406_7) or (EsuBft437_13) or (EsuBft5595_2) or (EsuBft1155_5) or (EsuBft93_5) or (EsuBft332_10) or (EsuBft93_4) or (EsuBft592_10) or (EsuBft3683_2) or (EsuBft120_6) or (EsuBft776_7) or (EsuBft2373_6) or (EsuBft5788_2) or (EsuBft2373_2) or (EsuBft1650_8) or (EsuBft1076_4) or (EsuBft1734_3) or (EsuBft1005_2) or (EsuBft2018_5) or (EsuBft93_3)

alginate biosynthesis I (algal)
1. GDP-D-mannose:NAD+ 6-oxidoreductase (GDP-MANNOSE-6-DEHYDROGENASE-RXN)
   GDP-α-D-mannose + 2 NAD+ + H2O -> 3 H+ + GDP-α-D-mannuronate + 2 NADH  (cytosol)
   Genes: (EsuBft3906_2) or (EsuBft917_5) or (EsuBft55_25) or (EsuBft3906_3) or (EsuBft55_24)
2. RXN-9839
   mannuronan -> alginate  (cytosol)
   Genes: (EsuBft776_8 and EsuBft776_5) or (EsuBft2305_3) or (EsuBft278_18) or (EsuBft2077_2) or (EsuBft1359_4 and EsuBft1359_2) or (EsuBft1053_3) or (EsuBft1795_6) or (EsuBft2373_4) or (EsuBft4409_2) or (EsuBft1076_3) or (EsuBft1155_2) or (EsuBft1359_6) or (EsuBft332_11) or (EsuBft1359_7) or (EsuBft1650_2) or (EsuBft1082_5) or (EsuBft2018_4) or (EsuBft1053_8) or (EsuBft1053_7) or (EsuBft2373_3) or (EsuBft1734_4) or (EsuBft1053_4) or (EsuBft823_2) or (EsuBft1650_6) or (EsuBft1038_2) or (EsuBft1053_5) or (EsuBft1406_6) or (EsuBft214_22) or (EsuBft1053_6) or (EsuBft214_20) or (EsuBft1076_7) or (EsuBft4557_2) or (EsuBft1650_5) or (EsuBft3849_2) or (EsuBft3849_4) or (EsuBft3849_5) or (EsuBft1650_3) or (EsuBft120_7) or (EsuBft1359_8) or (EsuBft1155_3) or (EsuBft2373_5) or (EsuBft3849_3) or (EsuBft4037_2) or (EsuBft1706_2) or (EsuBft1734_5) or (EsuBft2001_2) or (EsuBft3740_2) or (EsuBft1734_2) or (EsuBft3114_2) or (EsuBft1406_5) or (EsuBft214_21) or (EsuBft4147_2) or (EsuBft1359_5) or (EsuBft561_9) or (EsuBft561_10) or (EsuBft437_12) or (EsuBft93_2) or (EsuBft561_11) or (EsuBft1868_3) or (EsuBft776_4) or (EsuBft1155_4) or (EsuBft561_12) or (EsuBft3271_2) or (EsuBft1650_7) or (EsuBft1711_8) or (EsuBft1155_6) or (EsuBft1650_4) or (EsuBft1005_3) or (EsuBft1406_7) or (EsuBft437_13) or (EsuBft5595_2) or (EsuBft1155_5) or (EsuBft93_5) or (EsuBft332_10) or (EsuBft93_4) or (EsuBft592_10) or (EsuBft3683_2) or (EsuBft120_6) or (EsuBft776_7) or (EsuBft2373_6) or (EsuBft5788_2) or (EsuBft2373_2) or (EsuBft1650_8) or (EsuBft1076_4) or (EsuBft1734_3) or (EsuBft1005_2) or (EsuBft2018_5) or (EsuBft93_3)

GDP-L-fucose biosynthesis I (from GDP-D-mannose)
1. GDPmannose 4,6-hydro-lyase (GDPMANDEHYDRA-RXN)
   GDP-α-D-mannose -> GDP-4-dehydro-α-D-rhamnose + H2O  (cytosol)
   Genes: (EsuBft926_7 and EsuBft1598_4) or (EsuBft926_7) or (EsuBft1598_4) or (EsuBft1757_4) or (EsuBft1757_5) or (EsuBft1757_2) or (EsuBft1757_3)

GDP-N-formyl-alpha-D-perosamine biosynthesis
1. GDPmannose 4,6-hydro-lyase (GDPMANDEHYDRA-RXN)
   GDP-α-D-mannose -> GDP-4-dehydro-α-D-rhamnose + H2O  (cytosol)
   Genes: (EsuBft926_7 and EsuBft1598_4) or (EsuBft926_7) or (EsuBft1598_4) or (EsuBft1757_4) or (EsuBft1757_5) or (EsuBft1757_2) or (EsuBft1757_3)

GDP-D-perosamine biosynthesis
1. GDPmannose 4,6-hydro-lyase (GDPMANDEHYDRA-RXN)
   GDP-α-D-mannose -> GDP-4-dehydro-α-D-rhamnose + H2O  (cytosol)
   Genes: (EsuBft926_7 and EsuBft1598_4) or (EsuBft926_7) or (EsuBft1598_4) or (EsuBft1757_4) or (EsuBft1757_5) or (EsuBft1757_2) or (EsuBft1757_3)

GDP-mycosamine biosynthesis
1. GDPmannose 4,6-hydro-lyase (GDPMANDEHYDRA-RXN)
   GDP-α-D-mannose -> GDP-4-dehydro-α-D-rhamnose + H2O  (cytosol)
   Genes: (EsuBft926_7 and EsuBft1598_4) or (EsuBft926_7) or (EsuBft1598_4) or (EsuBft1757_4) or (EsuBft1757_5) or (EsuBft1757_2) or (EsuBft1757_3)